NAD(+) biosynthesis in Phytopseudomonas straminea

Class: Cofactor biosynthesis. Proteins placed by automatic annotation (unreviewed entries).

Sub-pathway: iminoaspartate from L-aspartate (oxidase route)
Step 1 of 1: L-aspartate oxidase (EC 1.4.3.16). Genes: SAMN05216372_102718 (A0A1I1TR16)
  L-aspartate + O2 = iminosuccinate + H2O2 [RHEA:25876]

Sub-pathway: nicotinate D-ribonucleotide from nicotinate
Step 1 of 1: nicotinate phosphoribosyltransferase (EC 6.3.4.21). Genes: pncB (SAMN05216372_11229, A0A1I1YSX7)
  5-phospho-alpha-D-ribose 1-diphosphate + nicotinate + ATP + H2O = nicotinate beta-D-ribonucleotide + ADP + phosphate + diphosphate [RHEA:36163]

Sub-pathway: deamido-NAD(+) from nicotinate D-ribonucleotide
Step 1 of 1: nicotinate-nucleotide adenylyltransferase (EC 2.7.7.18). Genes: nadD (SAMN05216372_104424, A0A1I1VK99), SAMN05216372_11231 (A0A1I1YXA4)
  nicotinate beta-D-ribonucleotide + ATP + H(+) = deamido-NAD(+) + diphosphate [RHEA:22860]

Sub-pathway: NAD(+) from deamido-NAD(+) (ammonia route)
Step 1 of 1: NAD(+) synthase (EC 6.3.1.5). Genes: nadE (SAMN05216372_11228, A0A1I1YT43)
  deamido-NAD(+) + NH4(+) + ATP = AMP + diphosphate + NAD(+) + H(+) [RHEA:21188]

Sub-pathway: quinolinate from iminoaspartate
Step 1 of 1: quinolinate synthase (EC 2.5.1.72). Genes: nadA (SAMN05216372_103114, A0A1I1U6Z6)
  iminosuccinate + dihydroxyacetone phosphate = quinolinate + phosphate + 2 H2O + H(+) [RHEA:25888]

Not placed at a step:
Other members. Genes: SAMN05216372_11371 (A0A1I1Z405)
